# Valine, leucine and isoleucine biosynthesis - Cellulomonas gilvus
KEGG pathway cga00290
Organism: Cellulomonas gilvus (Prokaryotes > Bacteria > Actinomycetota > Cellulomonas)
Genes are placed on KEGG's reference pathway by orthology. The organism may not use every step.
Only part of this genome's gene assignments is listed here.
Class: Metabolism > Amino acid metabolism

Valine/isoleucine biosynthesis, pyruvate => valine / 2-oxobutanoate => isoleucine (module M00019, complete in this genome):
(1) Pyruvate => (S)-2-Acetolactate. (S)-2-Acetolactate + CO2 <=> 2 Pyruvate (R00226, EC 2.2.1.6). Catalysed by acetolactate synthase I/II/III large subunit: Celgi_2383; acetolactate synthase I/III small subunit: Celgi_2382.
(2) (S)-2-Acetolactate <=> 3-Hydroxy-3-methyl-2-oxobutanoic acid (R05071, EC 1.1.1.86). Catalysed by ketol-acid reductoisomerase: Celgi_2381.
(3) 3-Hydroxy-3-methyl-2-oxobutanoic acid <=> (R)-2,3-Dihydroxy-3-methylbutanoate. (R)-2,3-Dihydroxy-3-methylbutanoate + NADP+ <=> 3-Hydroxy-3-methyl-2-oxobutanoic acid + NADPH + H+ (R04440, EC 1.1.1.86). Catalysed by ketol-acid reductoisomerase: Celgi_2381.
Alternative to steps 2-3: (S)-2-Acetolactate => (R)-2,3-Dihydroxy-3-methylbutanoate. (R)-2,3-Dihydroxy-3-methylbutanoate + NADP+ <=> (S)-2-Acetolactate + NADPH + H+ (R04439, EC 1.1.1.86). Catalysed by ketol-acid reductoisomerase: Celgi_2381.
(4) (R)-2,3-Dihydroxy-3-methylbutanoate => 3-Methyl-2-oxobutanoic acid. (R)-2,3-Dihydroxy-3-methylbutanoate <=> 3-Methyl-2-oxobutanoic acid + H2O (R04441, EC 4.2.1.9). Catalysed by dihydroxy-acid dehydratase: Celgi_2391, Celgi_2395.
(5) 3-Methyl-2-oxobutanoic acid => L-Valine. L-Valine + 2-Oxoglutarate <=> 3-Methyl-2-oxobutanoic acid + L-Glutamate (R01214, EC 2.6.1.42). Catalysed by branched-chain amino acid aminotransferase: Celgi_1567, Celgi_2378.
(6) New starting compound: 2-Oxobutanoate => (S)-2-Aceto-2-hydroxybutanoate. Pyruvate + 2-Oxobutanoate <=> (S)-2-Aceto-2-hydroxybutanoate + CO2 (R08648, EC 2.2.1.6). Catalysed by acetolactate synthase I/II/III large subunit: Celgi_2383; acetolactate synthase I/III small subunit: Celgi_2382.
(7) (S)-2-Aceto-2-hydroxybutanoate <=> (R)-3-Hydroxy-3-methyl-2-oxopentanoate (R05069, EC 1.1.1.86). Catalysed by ketol-acid reductoisomerase: Celgi_2381.
(8) (R)-3-Hydroxy-3-methyl-2-oxopentanoate <=> (R)-2,3-Dihydroxy-3-methylpentanoate. (R)-2,3-Dihydroxy-3-methylpentanoate + NADP+ <=> (R)-3-Hydroxy-3-methyl-2-oxopentanoate + NADPH + H+ (R05068, EC 1.1.1.86). Catalysed by ketol-acid reductoisomerase: Celgi_2381.
(9) (R)-2,3-Dihydroxy-3-methylpentanoate => (S)-3-Methyl-2-oxopentanoic acid. (R)-2,3-Dihydroxy-3-methylpentanoate <=> (S)-3-Methyl-2-oxopentanoic acid + H2O (R05070, EC 4.2.1.9). Catalysed by dihydroxy-acid dehydratase: Celgi_2391, Celgi_2395.
(10) (S)-3-Methyl-2-oxopentanoic acid => L-Isoleucine. L-Isoleucine + 2-Oxoglutarate <=> (S)-3-Methyl-2-oxopentanoic acid + L-Glutamate (R02199, EC 2.6.1.42). Catalysed by branched-chain amino acid aminotransferase: Celgi_1567, Celgi_2378.

Leucine biosynthesis, 2-oxoisovalerate => 2-oxoisocaproate (module M00432, complete in this genome):
(1) 3-Methyl-2-oxobutanoic acid + Acetyl-CoA => alpha-Isopropylmalate. alpha-Isopropylmalate + CoA <=> Acetyl-CoA + 3-Methyl-2-oxobutanoic acid + H2O (R01213, EC 2.3.3.13). Catalysed by 2-isopropylmalate synthase: Celgi_1250, Celgi_2377.
(2) alpha-Isopropylmalate <=> (2R,3S)-3-Isopropylmalate. alpha-Isopropylmalate <=> 2-Isopropylmaleate + H2O (R03968, EC 4.2.1.33). Catalysed by 3-isopropylmalate/(R)-2-methylmalate dehydratase large subunit: Celgi_1148; 3-isopropylmalate/(R)-2-methylmalate dehydratase small subunit: Celgi_1149. Then: (2R,3S)-3-Isopropylmalate <=> 2-Isopropylmaleate + H2O (R04001, EC 4.2.1.33). Catalysed by 3-isopropylmalate/(R)-2-methylmalate dehydratase large subunit: Celgi_1148; 3-isopropylmalate/(R)-2-methylmalate dehydratase small subunit: Celgi_1149.
(3) (2R,3S)-3-Isopropylmalate => 4-Methyl-2-oxopentanoate. (2R,3S)-3-Isopropylmalate + NAD+ <=> (2S)-2-Isopropyl-3-oxosuccinate + NADH + H+ (R04426, EC 1.1.1.85). Catalysed by 3-isopropylmalate dehydrogenase: Celgi_2379. Then: 4-Methyl-2-oxopentanoate + CO2 <=> (2S)-2-Isopropyl-3-oxosuccinate (R01652). Non-enzymatic.

Isoleucine biosynthesis, pyruvate => 2-oxobutanoate (module M00535, partly present):
(1) Pyruvate => (R)-2-Methylmalate. Reaction R07399.
(2) (R)-2-Methylmalate => 2-Methylmaleate. (R)-2-Methylmalate <=> 2-Methylmaleate + H2O (R03896, EC 4.2.1.35). Catalysed by 3-isopropylmalate/(R)-2-methylmalate dehydratase large subunit: Celgi_1148; 3-isopropylmalate/(R)-2-methylmalate dehydratase small subunit: Celgi_1149.
(3) 2-Methylmaleate => D-erythro-3-Methylmalate. 2-Methylmaleate + H2O <=> D-erythro-3-Methylmalate (R03898, EC 4.2.1.35). Catalysed by 3-isopropylmalate/(R)-2-methylmalate dehydratase large subunit: Celgi_1148; 3-isopropylmalate/(R)-2-methylmalate dehydratase small subunit: Celgi_1149.
(4) D-erythro-3-Methylmalate => 2-Oxobutanoate. 2-Oxobutanoate + CO2 + NADH + H+ <=> D-erythro-3-Methylmalate + NAD+ (R00994, EC 1.1.1.85). Catalysed by 3-isopropylmalate dehydrogenase: Celgi_2379.

Further reactions:
L-Threonine => 2-Oxobutanoate. L-Threonine <=> 2-Oxobutanoate + Ammonia (R00996, EC 4.3.1.19). Catalysed by threonine dehydratase: Celgi_0664.
3-Methyl-2-oxobutanoic acid <=> L-Valine. L-Valine + Pyruvate <=> 3-Methyl-2-oxobutanoic acid + L-Alanine (R01215, EC 2.6.1.66). Catalysed by alanine-synthesizing transaminase: Celgi_0427.
L-Leucine <=> 4-Methyl-2-oxopentanoate. L-Leucine + 2-Oxoglutarate <=> 4-Methyl-2-oxopentanoate + L-Glutamate (R01090, EC 2.6.1.42). Catalysed by branched-chain amino acid aminotransferase: Celgi_1567, Celgi_2378.

Modules complete in this genome:
Valine/isoleucine biosynthesis, pyruvate => valine / 2-oxobutanoate => isoleucine (M00019)
Isoleucine biosynthesis, threonine => 2-oxobutanoate => isoleucine (M00570)
Leucine biosynthesis, 2-oxoisovalerate => 2-oxoisocaproate (M00432)
